Protein translocation
Cardamine hirsuta, MapMan bin assignment (PLAZA 5.0)

Identifier: 23
Child terms with annotated genes: Protein translocation > chloroplast (52); Protein translocation > mitochondrion (39); Protein translocation > endoplasmic reticulum (29); Protein translocation > peroxisome (20); Protein translocation > nucleus (80); Protein translocation > plasmodesmata intercellular trafficking (2)

Protein translocation > chloroplast (52):
CARHR001580, CARHR004340, CARHR006620, CARHR022000, CARHR026620, CARHR040950, CARHR073220, CARHR073560, CARHR076420, CARHR091050, CARHR091500, CARHR091860, CARHR093290, CARHR094330, CARHR096310, CARHR099700, CARHR106860, CARHR107550, CARHR109300, CARHR115590, CARHR121940, CARHR125170, CARHR141050, CARHR142840, CARHR143660,
CARHR154930, CARHR156160, CARHR184720, CARHR185320, CARHR189910, CARHR190940, CARHR192530, CARHR196580, CARHR208260, CARHR209330, CARHR211940, CARHR221470, CARHR230760, CARHR238490, CARHR240130, CARHR241390, CARHR243760, CARHR249770, CARHR250780, CARHR250810, CARHR251750, CARHR255160, CARHR265430, CARHR278550, CARHR282560,
CARHR294210, CARHR294570

Protein translocation > mitochondrion (39):
CARHR003410, CARHR018130, CARHR018890, CARHR020820, CARHR026980, CARHR039420, CARHR040410, CARHR045610, CARHR046710, CARHR050820, CARHR065670, CARHR079050, CARHR084120, CARHR085650, CARHR095530, CARHR109600, CARHR122870, CARHR130050, CARHR130310, CARHR132180, CARHR137250, CARHR141770, CARHR148300, CARHR155240, CARHR169660,
CARHR179430, CARHR201530, CARHR203980, CARHR205140, CARHR207750, CARHR210290, CARHR213480, CARHR231140, CARHR232420, CARHR248050, CARHR257460, CARHR272970, CARHR275640, CARHR275840

Protein translocation > endoplasmic reticulum (29):
CARHR138820, CARHR243530, CARHR128340, CARHR191540, CARHR232320, CARHR207610, CARHR170940, CARHR015840, CARHR238470, CARHR072260, CARHR119270, CARHR038890, CARHR140320, CARHR222820, CARHR157930, CARHR274120, CARHR060270, CARHR074540, CARHR000450, CARHR157370, CARHR277070, CARHR227760, CARHR259410, CARHR096800, CARHR109370,
CARHR037790, CARHR257830, CARHR028630, CARHR275760

Protein translocation > peroxisome (20):
- CARHR082240
- CARHR118440
- CARHR140910
- CARHR028510
- CARHR085100
- CARHR038280
- CARHR269690
- CARHR276590
- CARHR195630
- CARHR078590
- CARHR187650
- CARHR093480
- CARHR074760
- CARHR085110
- CARHR077510
- CARHR204530
- CARHR002330
- CARHR204520
- CARHR078600
- CARHR097820

Protein translocation > nucleus (80):
CARHR032850 CARHR026780 CARHR192820 CARHR167050 CARHR088980 CARHR010530 CARHR276380 CARHR240910 CARHR261510 CARHR141850 CARHR196150 CARHR085230 CARHR287520 CARHR072950 CARHR140260 CARHR245380 CARHR207600 CARHR068690 CARHR066250 CARHR073850 CARHR103010 CARHR080170 CARHR077130 CARHR107250 CARHR206820
CARHR287500 CARHR078650 CARHR006850 CARHR235340 CARHR123360 CARHR065500 CARHR238700 CARHR092660 CARHR025740 CARHR042530 CARHR294450 CARHR027400 CARHR011850 CARHR053550 CARHR026880 CARHR079360 CARHR250330 CARHR254100 CARHR182290 CARHR169430 CARHR015390 CARHR091520 CARHR092650 CARHR193070 CARHR268550
CARHR266610 CARHR173450 CARHR134700 CARHR193640 CARHR185780 CARHR136710 CARHR118630 CARHR182280 CARHR001990 CARHR046620 CARHR073840 CARHR055440 CARHR083300 CARHR167550 CARHR149540 CARHR009240 CARHR125290 CARHR081320 CARHR013280 CARHR182260 CARHR293840 CARHR091100 CARHR045230 CARHR222440 CARHR083280
CARHR193560 CARHR168510 CARHR192830 CARHR167540 CARHR195690

Protein translocation > plasmodesmata intercellular trafficking (2):
CARHR083120, CARHR205070
